Organism: Endobacterium cereale. Proteins placed by automatic annotation (unreviewed entries).

Sub-pathway: nicotinate D-ribonucleotide from nicotinate
Step 1 of 1: nicotinate phosphoribosyltransferase (EC 6.3.4.21). Genes: pncB (GAO09_02300, A0A6A8A1S0)
  5-phospho-alpha-D-ribose 1-diphosphate + nicotinate + ATP + H2O = nicotinate beta-D-ribonucleotide + ADP + phosphate + diphosphate [RHEA:36163]

Sub-pathway: deamido-NAD(+) from nicotinate D-ribonucleotide
Step 1 of 1: nicotinate-nucleotide adenylyltransferase (EC 2.7.7.18). Genes: nadD (GAO09_07820, A0A6A8A5P2)
  nicotinate beta-D-ribonucleotide + ATP + H(+) = deamido-NAD(+) + diphosphate [RHEA:22860]

Sub-pathway: NAD(+) from deamido-NAD(+) (L-Gln route)
Step 1 of 1: NAD(+) synthase (glutamine-hydrolyzing) (EC 6.3.5.1). Genes: nadE (GAO09_19635, A0A6A8AEA6)
  deamido-NAD(+) + L-glutamine + ATP + H2O = L-glutamate + AMP + diphosphate + NAD(+) + H(+) [RHEA:24384]

Sub-pathway: NAD(+) from deamido-NAD(+) (ammonia route)
Step 1 of 1: NAD(+) synthase (EC 6.3.1.5). Genes: nadE (GAO09_01010, A0A6A8A190), nadE (GAO09_08475, A0A6A8A5D1), nadE (GAO09_06660, A0A6A8AAB2)
  deamido-NAD(+) + NH4(+) + ATP = AMP + diphosphate + NAD(+) + H(+) [RHEA:21188]

Pathway: NAD(+) biosynthesis (cofactor biosynthesis) in Endobacterium cereale.
